MapMan bin: Vesicle trafficking > endocytic trafficking > Retromer-mediated protein recycling > regulatory factor (SNX1)
Species: Oryza brachyantha
Database: MapMan bin assignment (PLAZA 5.0)
Identifier: 22.4.2.2
Parent bin: Vesicle trafficking > endocytic trafficking > Retromer-mediated protein recycling

Genes assigned to this bin (1):
- OB01G46910
